Glycogen metabolism

Organism: Schizosaccharomyces pombe
Source: Reactome R-SPO-8982491; GO: glycogen metabolic process (GO:0005977)

Inferred computationally, by protein orthology, from the curated human pathway; names of forms and residue numbers follow that pathway's proteins.

Parent pathway: Carbohydrate metabolism
Contains the pathways:
- Glycogen breakdown (glycogenolysis)
- Glycogen synthesis

Evidence (PubMed): 22248338, 5264799, 9806880, 4320262, 183599, 18651836

Genes (sub-pathways included) (11): SPAC19G12.09, SPAC26F1.07, SPAC5H10.12c, SPBC32F12.10, SPBC4C3.09, SPBC8E4.04, agl1, fyu1, gto1, gto2, mug136